# Cell cycle organisation > DNA replication > maturation > flap structure-specific endonuclease (FEN1)

Organism: Capsicum annuum
Source: MapMan bin assignment (PLAZA 5.0)

Genes assigned to this bin (1):
- CAN.G1248.3

Identifier: 13.2.4.2
Parent bin: Cell cycle organisation > DNA replication > maturation
